MapMan bin: External stimuli response > symbiont
Species: Micromonas commoda
Database: MapMan bin assignment (PLAZA 5.0)
Identifier: 26.10
Parent bin: External stimuli response
Child terms with annotated genes: External stimuli response > symbiont > symbiosis signalling pathway (1)

External stimuli response > symbiont > symbiosis signalling pathway (1):
- MCO07G316
